MapMan bin: Protein homeostasis > ubiquitin-proteasome system > 26S proteasome > 19S regulatory particle > ATPase components > regulatory component RPT5
Species: Malus domestica
Database: MapMan bin assignment (PLAZA 5.0)
Identifier: 19.2.5.2.1.5
Parent bin: Protein homeostasis > ubiquitin-proteasome system > 26S proteasome > 19S regulatory particle > ATPase components

Genes assigned to this bin (3):
- MD04G1199700
- MD12G1212500
- MD04G1199800
